Fatty Acid Metabolism in Bacillus krulwichiae AM31D
Subsystem of EMBL GEMs Bacillus krulwichiae AM31D, a genome-scale metabolic model of Bacillus krulwichiae AM31D. It holds 3 reactions.
The model file names no subsystems; reactions are grouped by the subsystem or pathway that their identifiers have in BiGG, VMH, KEGG or MetaCyc, so a group may be only a fragment of its pathway.

- H+ + Nicotinamide adenine dinucleotide phosphate - reduced + O2 + Palmitoyl-CoA (n-C16:0CoA) → 2 H2O + Hexadecenoyl-CoA (n-C16:1CoA) + Nicotinamide adenine dinucleotide phosphate in the cytosol. Palmitoyl CoA desaturase  n C160CoA   n C161CoA (EC 1.14.19.1), no gene assigned.
- H2O + Phosphatidyl 1D myo inositol → 1,2-Diacyl-sn-glycerol (dihexadecanoyl, n-C16:0) + H+ + 1D-myo-Inositol 1-phosphate in the cytosol. PLCD, no gene assigned.
- H2O + Phosphatidylethanolamine (dioctadecanoyl, n-C18:0) → 2-Acyl-sn-glycero-3-phosphoethanolamine (n-C18:0) + H+ + Octadecanoate (n-C18:0) in the cytosol. PLIPA1E180 (EC 3.1.1.32), no gene assigned.